Tetrahydrofolate biosynthesis in Calocera viscosa TUFC12733

Class: Cofactor biosynthesis. Proteins placed by automatic annotation (unreviewed entries).

Sub-pathway: 4-aminobenzoate from chorismate
Step 1 of 2: aminodeoxychorismate synthase (EC 2.6.1.85). Genes: CALVIDRAFT_595787 (A0A167QEM2)
  chorismate + L-glutamine = 4-amino-4-deoxychorismate + L-glutamate [RHEA:11672]

Sub-pathway: 7,8-dihydrofolate from 2-amino-4-hydroxy-6-hydroxymethyl-7,8-dihydropteridine diphosphate and 4-aminobenzoate
Step 1 of 2: dihydropteroate synthase (EC 2.5.1.15); 2-amino-4-hydroxy-6-hydroxymethyldihydropteridine diphosphokinase (EC 2.7.6.3); dihydroneopterin aldolase (EC 4.1.2.25). Genes: CALVIDRAFT_484073 (A0A167KII4)
  (7,8-dihydropterin-6-yl)methyl diphosphate + 4-aminobenzoate = 7,8-dihydropteroate + diphosphate [RHEA:19949]
  6-hydroxymethyl-7,8-dihydropterin + ATP = (7,8-dihydropterin-6-yl)methyl diphosphate + AMP + H(+) [RHEA:11412]
  7,8-dihydroneopterin = 6-hydroxymethyl-7,8-dihydropterin + glycolaldehyde [RHEA:10540]
